ADP-L-glycero-beta-D-manno-heptose biosynthesis in Phenylobacterium deserti

Class: Nucleotide-sugar biosynthesis. Proteins placed by automatic annotation (unreviewed entries).

Sub-pathway: ADP-L-glycero-beta-D-manno-heptose from D-glycero-beta-D-manno-heptose 7-phosphate
Step 1 of 4: D-glycero-beta-D-manno-heptose-7-phosphate kinase (EC 2.7.1.167); D-glycero-beta-D-manno-heptose 1-phosphate adenylyltransferase (EC 2.7.7.70). Genes: rfaE2 (DJ018_12995, A0A328AC56)
  D-glycero-beta-D-manno-heptose 7-phosphate + ATP = D-glycero-beta-D-manno-heptose 1,7-bisphosphate + ADP + H(+) [RHEA:27473]
  D-glycero-beta-D-manno-heptose 1-phosphate + ATP + H(+) = ADP-D-glycero-beta-D-manno-heptose + diphosphate [RHEA:27465]
Step 4 of 4: ADP-glyceromanno-heptose 6-epimerase (EC 5.1.3.20). Genes: rfaD (DJ018_13000, A0A328AGU5)
  ADP-D-glycero-beta-D-manno-heptose = ADP-L-glycero-beta-D-manno-heptose [RHEA:17577]
